Pathway: Sulfur relay system - Clostridioides difficile 630
KEGG pathway pdc04122
Organism: Clostridioides difficile 630 (Prokaryotes > Bacteria > Clostridia > Clostridioides)
Derived from the reference map by orthology, which does not show that the pathway is active here.
Class: Genetic Information Processing > Folding, sorting and degradation

Ubiquitin and ubiquitin-like proteins (Ubls) are signalling messengers that control many cellular functions, such as cell proliferation, apoptosis, and DNA repair. It is suggested that Ub-protein modification evolved from prokaryotic sulfurtransfer systems. Molybdenum cofactor (Moco) and thiamin are sulfur-containing cofactors whose biosynthesis includes a key sulfur transfer step that uses unique sulfur carrier proteins, MoaD and ThiS. Ubiquitin, MoaD, and ThiS are all structurally related proteins whose C-termini are activated through adenylation by homologous E1-like enzymes. s2T biosynthesis may share similar chemistry with Moco and thiamin synthesis. In Saccharomyces cerevisiae, Urm1 and Uba4 function as part of a ubl protein conjugation system, though they have sequence homology to bacterial sulfur-transfer enzymes and the ability to function in sulfur transfer.

Interactions and regulation (reference wiring, genes placed by orthology):
iscS1/iscS2 activates sseA1.
CDIF630_00237 [ynjE] is linked to iscS1/iscS2 (relation type not given).
iscS1/iscS2 activates thiI.
thiI binds thiF.
thiS activates thiF.

Genes:
iscS1 (CDIF630_00871): cysteine desulfurase [K04487; EC 2.8.1.7]
iscS2 (CDIF630_01432): cysteine desulfurase [K04487; EC 2.8.1.7]
sseA1 (CDIF630_01703): 3-mercaptopyruvate sulfurtransferase [K01011; EC 2.8.1.1, 2.8.1.2]
mnmA (CDIF630_01434): transfer RNA-specific 2-thiouridylase MnmA [K00566; EC 2.8.1.13]
moaA (CDIF630_01901): cyclic pyranopterin monophosphate synthase [K03639; EC 4.1.99.22]
CDIF630_00237: thiosulfate sulfurtransferase [K21028; EC 2.8.1.11]
moaC (CDIF630_01902): cyclic pyranopterin monophosphate synthase accessory protein [K03637; EC 4.6.1.17]
mogA (CDIF630_01900): molybdopterin adenylyltransferase [K03831; EC 2.7.7.75]
thiI (CDIF630_00872): sulfurtransferase ThiI [K03151; EC 2.8.1.4]
thiS (CDIF630_01890): sulfur carrier protein [K03154]
thiF (CDIF630_01891): sulfur carrier protein ThiS adenylyltransferase [K03148; EC 2.7.7.73]
